Lysine biosynthesis - Streptomyces tubercidicus
KEGG pathway stud00300
Organism: Streptomyces tubercidicus (Prokaryotes > Bacteria > Actinomycetota > Streptomyces)
Genes are placed on KEGG's reference pathway by orthology. The organism may not use every step.
Class: Metabolism > Amino acid metabolism

[Lysine biosynthesis, succinyl-DAP pathway, aspartate => lysine (module M00016, complete in this genome)]
Step 1: L-Aspartate => 4-Phospho-L-aspartate. ATP + L-Aspartate <=> ADP + 4-Phospho-L-aspartate (R00480, EC 2.7.2.4). Catalysed by aspartate kinase: STRTU_003213.
Step 2: 4-Phospho-L-aspartate => L-Aspartate 4-semialdehyde. L-Aspartate 4-semialdehyde + Orthophosphate + NADP+ <=> 4-Phospho-L-aspartate + NADPH + H+ (R02291, EC 1.2.1.11). Catalysed by aspartate-semialdehyde dehydrogenase: STRTU_003212, STRTU_004712.
Step 3: L-Aspartate 4-semialdehyde => (2S,4S)-4-Hydroxy-2,3,4,5-tetrahydrodipicolinate. L-Aspartate 4-semialdehyde + Pyruvate <=> (2S,4S)-4-Hydroxy-2,3,4,5-tetrahydrodipicolinate + H2O (R10147, EC 4.3.3.7). Catalysed by 4-hydroxy-tetrahydrodipicolinate synthase: STRTU_001283, dapA (STRTU_001821), STRTU_005135, dapA (STRTU_005500).
Step 4: (2S,4S)-4-Hydroxy-2,3,4,5-tetrahydrodipicolinate => 2,3,4,5-Tetrahydrodipicolinate. 2,3,4,5-Tetrahydrodipicolinate + NAD+ + H2O <=> (2S,4S)-4-Hydroxy-2,3,4,5-tetrahydrodipicolinate + NADH + H+ (R04198, EC 1.17.1.8). Catalysed by 4-hydroxy-tetrahydrodipicolinate reductase: dapB (STRTU_001826). Alternatively: 2,3,4,5-Tetrahydrodipicolinate + NADP+ + H2O <=> (2S,4S)-4-Hydroxy-2,3,4,5-tetrahydrodipicolinate + NADPH + H+ (R04199, EC 1.17.1.8). Catalysed by 4-hydroxy-tetrahydrodipicolinate reductase: dapB.
Step 5: 2,3,4,5-Tetrahydrodipicolinate => N-Succinyl-2-L-amino-6-oxoheptanedioate. Succinyl-CoA + 2,3,4,5-Tetrahydrodipicolinate + H2O <=> CoA + N-Succinyl-2-L-amino-6-oxoheptanedioate (R04365, EC 2.3.1.117). Catalysed by 2,3,4,5-tetrahydropyridine-2,6-dicarboxylate N-succinyltransferase: dapD (STRTU_005498).
Step 6: N-Succinyl-2-L-amino-6-oxoheptanedioate <=> N-Succinyl-LL-2,6-diaminoheptanedioate. N-Succinyl-LL-2,6-diaminoheptanedioate + 2-Oxoglutarate <=> N-Succinyl-2-L-amino-6-oxoheptanedioate + L-Glutamate (R04475, EC 2.6.1.17). Catalysed by acetylornithine/N-succinyldiaminopimelate aminotransferase: STRTU_005860; N-succinyldiaminopimelate aminotransferase: STRTU_003748.
Step 7: N-Succinyl-LL-2,6-diaminoheptanedioate => LL-2,6-Diaminoheptanedioate. N-Succinyl-LL-2,6-diaminoheptanedioate + H2O <=> Succinate + LL-2,6-Diaminoheptanedioate (R02734, EC 3.5.1.18). Catalysed by succinyl-diaminopimelate desuccinylase: dapE (STRTU_002378).
Step 8: LL-2,6-Diaminoheptanedioate <=> meso-2,6-Diaminoheptanedioate (R02735, EC 5.1.1.7). Catalysed by diaminopimelate epimerase: dapF (STRTU_001774).
Step 9: meso-2,6-Diaminoheptanedioate => L-Lysine. meso-2,6-Diaminoheptanedioate <=> L-Lysine + CO2 (R00451, EC 4.1.1.20). Catalysed by diaminopimelate decarboxylase: lysA (STRTU_002196), lysA (STRTU_003421), STRTU_004321, STRTU_006229.

[Further reactions]
- 2-Oxoadipate <=> L-2-Aminoadipate. L-2-Aminoadipate + 2-Oxoglutarate <=> 2-Oxoadipate + L-Glutamate (R01939, EC 2.6.1.39). Catalysed by 2-aminoadipate transaminase: STRTU_004117.
- meso-2,6-Diaminoheptanedioate => UDP-N-acetylmuramoyl-L-alanyl-gamma-D-glutamyl-meso-2,6-diaminopimelate. ATP + UDP-N-acetylmuramoyl-L-alanyl-D-glutamate + meso-2,6-Diaminoheptanedioate <=> ADP + Orthophosphate + UDP-N-acetylmuramoyl-L-alanyl-gamma-D-glutamyl-meso-2,6-diaminopimelate (R02788, EC 6.3.2.13). Catalysed by UDP-N-acetylmuramoyl-L-alanyl-D-glutamate--2,6-diaminopimelate ligase: STRTU_005313.
- UDP-N-acetylmuramoyl-L-alanyl-gamma-D-glutamyl-meso-2,6-diaminopimelate => UDP-N-acetylmuramoyl-L-alanyl-D-glutamyl-6-carboxy-L-lysyl-D-alanyl-D-alanine. ATP + UDP-N-acetylmuramoyl-L-alanyl-gamma-D-glutamyl-meso-2,6-diaminopimelate + D-Alanyl-D-alanine <=> ADP + Orthophosphate + UDP-N-acetylmuramoyl-L-alanyl-D-glutamyl-6-carboxy-L-lysyl-D-alanyl-D-alanine (R04617, EC 6.3.2.10). Catalysed by UDP-N-acetylmuramoyl-tripeptide--D-alanyl-D-alanine ligase: murF (STRTU_005314).
- L-Homoserine <=> L-Aspartate 4-semialdehyde. L-Homoserine + NAD+ <=> L-Aspartate 4-semialdehyde + NADH + H+ (R01773, EC 1.1.1.3). Catalysed by homoserine dehydrogenase: STRTU_002195.
- L-Homoserine <=> L-Aspartate 4-semialdehyde. L-Homoserine + NADP+ <=> L-Aspartate 4-semialdehyde + NADPH + H+ (R01775, EC 1.1.1.3). Catalysed by homoserine dehydrogenase: STRTU_002195.

[Compounds on the reference map, across all species]
Acetyl-CoA; 2-Oxoglutarate; L-Lysine; L-Aspartate; L-Homoserine; 2-Oxoadipate; L-Aspartate 4-semialdehyde; N6-(L-1,3-Dicarboxypropyl)-L-lysine; LL-2,6-Diaminoheptanedioate; meso-2,6-Diaminoheptanedioate; L-2-Aminoadipate; (R)-2-Hydroxybutane-1,2,4-tricarboxylate; 4-Phospho-L-aspartate; L-2-Amino-6-oxoheptanedioate; 2,3,4,5-Tetrahydrodipicolinate; (Z)-But-1-ene-1,2,4-tricarboxylate; L-2-Aminoadipate 6-semialdehyde; N6-Acetyl-LL-2,6-diaminoheptanedioate; N-Succinyl-LL-2,6-diaminoheptanedioate; N-Succinyl-2-L-amino-6-oxoheptanedioate; UDP-N-acetylmuramoyl-L-alanyl-gamma-D-glutamyl-meso-2,6-diaminopimelate; UDP-N-acetylmuramoyl-L-alanyl-D-glutamyl-6-carboxy-L-lysyl-D-alanyl-D-alanine; alpha-Aminoadipoyl-S-acyl enzyme; N-Acetyl-L-2-amino-6-oxopimelate; L-2-Aminoadipate adenylate; Homoisocitrate; L-Pyrrolysine; LysW-gamma-L-alpha-aminoadipate; LysW-gamma-L-alpha-aminoadipyl 6-phosphate; LysW-gamma-L-alpha-aminoadipate 6-semialdehyde; LysW-gamma-L-lysine; (2S,4S)-4-Hydroxy-2,3,4,5-tetrahydrodipicolinate; (2R,3R)-3-Methylornithine; (2R,3R)-3-Methylornithinyl-N6-lysine; (2R,3R)-3-Methylglutamyl-5-semialdehyde-N6-lysine

[Modules complete in this genome]
- Lysine biosynthesis, succinyl-DAP pathway, aspartate => lysine (M00016)

[Related pathways]
- Glycolysis / Gluconeogenesis; Citrate cycle (TCA cycle); Alanine, aspartate and glutamate metabolism; Glycine, serine and threonine metabolism; Lysine degradation; Peptidoglycan biosynthesis; Pyruvate metabolism
